L-histidine degradation into L-glutamate in Chryseobacterium elymi

Class: Amino-acid degradation. Proteins placed by automatic annotation (unreviewed entries).

Sub-pathway: N-formimidoyl-L-glutamate from L-histidine
Step 1 of 3: histidine ammonia-lyase (EC 4.3.1.3). Genes: hutH (DRF60_18620, A0A3D9D7L3)
  L-histidine = trans-urocanate + NH4(+) [RHEA:21232]
Step 2 of 3: urocanate hydratase (EC 4.2.1.49). Genes: DRF60_03100 (A0A3D9DQ21)
  4-imidazolone-5-propanoate = trans-urocanate + H2O [RHEA:13101]

Sub-pathway: L-glutamate from N-formimidoyl-L-glutamate (hydrolase route)
Step 1 of 1: formimidoylglutamase (EC 3.5.3.8). Genes: hutG (DRF60_11945, A0A3D9DGI2)
  N-formimidoyl-L-glutamate + H2O = formamide + L-glutamate [RHEA:22492]
